N(7)-methylguanine-tRNA biosynthesis in Cadophora malorum

Class: tRNA modification. Proteins placed by automatic annotation (unreviewed entries).

Member: tRNA (guanine(46)-N(7))-methyltransferase (EC 2.1.1.33). Genes: TRM8 (IFR04_012323, A0A8H7W454)
  guanosine(46) in tRNA + S-adenosyl-L-methionine = N(7)-methylguanosine(46) in tRNA + S-adenosyl-L-homocysteine [RHEA:42708]
Other members. Genes: IFR04_000104 (A0A8H7WKC4)
